Gut microbiome atlas model msp_0081: One carbon pool by folate
Organism: unclassified Prevotella (metagenomic species pangenome msp_0081)
17 reactions.
The model file names no subsystems; reactions are grouped by the subsystem or pathway that their identifiers have in BiGG, VMH, KEGG or MetaCyc, so a group may be only a fragment of its pathway.

reaction | equation | compartment | EC | gene rule | PMID
rxn00684: 5,6,7,8-Tetrahydrofolate:NAD+ oxidoreductase | NADH + H+ + Dihydrofolate => NAD + Tetrahydrofolate | cytosol | 1.5.1.3 | - | -
rxn00690: Formate:tetrahydrofolate ligase (ADP-forming) | ATP + Formate + Tetrahydrofolate => ADP + Phosphate + 10-Formyltetrahydrofolate | cytosol | 3.5.4.9, 6.3.4.3 | - | -
rxn01211: 5,10-Methenyltetrahydrofolate 5-hydrolase(decyclizing) | H2O + 5-10-Methenyltetrahydrofolate <=> H+ + 10-Formyltetrahydrofolate | cytosol | 3.5.4.9, 6.3.4.3 | - | -
rxn06538: 10-Formyltetrahydrofolate:L-methionyl-tRNA N-formyltransferase | 10-Formyltetrahydrofolate + L-Methionyl-tRNA => H+ + Tetrahydrofolate + N-Formylmethionyl-tRNA | cytosol | 2.1.2.9 | - | -
rxn12649: dihydrofolate reductase | 2 NADP + Tetrahydrofolate => 2 NADPH + 2 H+ + Folate | cytosol | 1.5.1.3 | - | -
rxn14120: 5,6,7,8-Tetrahydrofolate:NAD+ oxidoreductase | 2 NAD + Tetrahydrofolate <=> 2 NADH + 2 H+ + Folate | cytosol | 1.5.1.3 | - | -
rxn00686: 5,6,7,8-Tetrahydrofolate:NADP+ oxidoreductase | NADPH + H+ + Dihydrofolate => NADP + Tetrahydrofolate | cytosol | 1.5.1.3 | - | -
rxn00907: 5,10-methylenetetrahydrofolate:NADP+ oxidoreductase | NADP + 5-10-Methylenetetrahydrofolate <=> NADPH + 5-10-Methenyltetrahydrofolate | cytosol | 1.5.1.5 | - | -
rxn01652: S-Aminomethyldihydrolipoylprotein:(6S)-tetrahydrofolate | H2O + 5-10-Methenyltetrahydrofolate <=> H+ + 5-Formyltetrahydrofolate | cytosol | 2.1.2.10 | - | -
rxn01653: 5-Formyltetrahydrofolate cyclo-ligase (ADP-forming) | ATP + 5-Formyltetrahydrofolate => ADP + Phosphate + 5-10-Methenyltetrahydrofolate | cytosol | 6.3.3.2 | - | -
rxn03005 | H2O + 5-10-Methenyltetrahydrofolate + GAR => 2 H+ + Tetrahydrofolate + N-Formyl-GAR | cytosol | 2.1.2.2 | - | -
rxn02283: 5-Formyltetrahydrofolate:L-glutamate N-formiminotransferase | L-Glutamate + 5-Formyltetrahydrofolate => H+ + Tetrahydrofolate + N-Formyl-L-glutamate | cytosol | 2.1.2.5 | - | -
rxn00910: 5-methyltetrahydrofolate:NADP+ oxidoreductase | NADPH + H+ + 5-10-Methylenetetrahydrofolate => NADP + 5-Methyltetrahydrofolate | cytosol | 1.5.1.20, 1.7.99.5 | - | -
rxn01601: Dihydrofolate:NAD+ oxidoreductase | NAD + Dihydrofolate => NADH + H+ + Folate | cytosol | 1.5.1.3 | - | -
rxn01602: Dihydrofolate:NADP+ oxidoreductase | NADP + Dihydrofolate => NADPH + H+ + Folate | cytosol | 1.5.1.3 | - | -
rxn01654: 5-Formiminotetrahydrofolate ammonia-lyase (cyclizing) | 2 H+ + 5-Formiminotetrahydrofolate => NH3 + 5-10-Methenyltetrahydrofolate | cytosol | 4.3.1.4 | - | -
rxn04954: 5-methyltetrahydrofolate:NAD+ oxidoreductase | NADH + H+ + 5-10-Methylenetetrahydrofolate => NAD + 5-Methyltetrahydrofolate | cytosol | 1.5.1.20 | - | -